Pathway: Inositol phosphate metabolism - Rubrobacter marinus
KEGG pathway rmar00562
Organism: Rubrobacter marinus (Prokaryotes > Bacteria > Actinomycetota > Rubrobacter)
Genes are placed on KEGG's reference pathway by orthology. The organism may not use every step.
Class: Metabolism > Carbohydrate metabolism

Reactions
- 1D-myo-Inositol 3-phosphate => myo-Inositol. 1D-myo-Inositol 3-phosphate + H2O <=> myo-Inositol + Orthophosphate (R01187, EC 3.1.3.25). Catalysed by myo-inositol-1(or 4)-monophosphatase: GBA65_04880, GBA65_08415.
- Inositol 1-phosphate => myo-Inositol. Inositol 1-phosphate + H2O <=> myo-Inositol + Orthophosphate (R01185, EC 3.1.3.25). Catalysed by myo-inositol-1(or 4)-monophosphatase: GBA65_04880, GBA65_08415.
- 3-Oxopropanoate => Acetyl-CoA. 3-Oxopropanoate + CoA + NAD+ <=> Acetyl-CoA + CO2 + NADH + H+ (R00705, EC 1.2.1.18, 1.2.1.27). Catalysed by malonate-semialdehyde dehydrogenase (acetylating) / methylmalonate-semialdehyde dehydrogenase: mmsA (GBA65_19935).
- 3-Oxopropanoate => Acetyl-CoA. 3-Oxopropanoate + CoA + NADP+ <=> Acetyl-CoA + CO2 + NADPH + H+ (R00706, EC 1.2.1.18). Catalysed by malonate-semialdehyde dehydrogenase (acetylating) / methylmalonate-semialdehyde dehydrogenase: mmsA.
- Glycerone phosphate => D-Glyceraldehyde 3-phosphate. D-Glyceraldehyde 3-phosphate <=> Glycerone phosphate (R01015, EC 5.3.1.1). Catalysed by triosephosphate isomerase (TIM): GBA65_06620.
- myo-Inositol 4-phosphate => myo-Inositol. myo-Inositol 4-phosphate + H2O <=> myo-Inositol + Orthophosphate (R01186, EC 3.1.3.25). Catalysed by myo-inositol-1(or 4)-monophosphatase: GBA65_04880, GBA65_08415.
- D-Glucose 6-phosphate <=> 1D-myo-Inositol 3-phosphate (R07324, EC 5.5.1.4). Catalysed by myo-inositol-1-phosphate synthase: GBA65_16855, GBA65_19550.
